phaeogem Undaria pinnatifida: (S)-reticuline biosynthesis I
Organism: Undaria pinnatifida
4 reactions and 19 genes.

reaction | equation | compartment | EC | gene rule | PMID
2.1.1.140-RXN: (S)-coclaurine-N-methyltransferase | S-adenosyl-L-methionine + (S)-coclaurine -> H+ + (S)-N-methylcoclaurine + S-adenosyl-L-homocysteine | cytosol | - | UNPIN0012CG0540 | -
RXN66-221: 3-Hydroxy-L-tyrosine carboxy-lyase | H+ + L-dopa -> dopamine + CO2 | cytosol | - | (UNPIN0448CG0120 and UNPIN0448CG0140 and UNPIN0448CG0110) or (UNPIN0501CG0100) or (UNPIN0597CG0070) or (UNPIN0501CG0090) or (UNPIN0501CG0070) or (UNPIN0448CG0110) or (UNPIN1974CG0010 and UNPIN1456CG0010) or (UNPIN0448CG0120 and UNPIN0448CG0140) or (UNPIN0501CG0090 and UNPIN0501CG0100) or (UNPIN0501CG0090 and UNPIN0501CG0100 and UNPIN0501CG0070) or (UNPIN0045CG0280) | -
TYROSINE-AMINOTRANSFERASE-RXN: L-Tyrosine:2-oxoglutarate aminotransferase | L-tyrosine + 2-oxoglutarate <-> 3-(4-hydroxyphenyl)pyruvate + L-glutamate | cytosol | - | (UNPIN0105CG0060) or (UNPIN0046CG0300) or (UNPIN0138CG0180) or (UNPIN0071CG0270) or (UNPIN0138CG0190) or (UNPIN0461CG0170 and UNPIN2246CG0010) or (UNPIN0612CG0050) | -
TYROSINE-DECARBOXYLASE-RXN: L-Tyrosine carboxy-lyase | L-tyrosine + H+ -> tyramine + CO2 | cytosol | - | (UNPIN0448CG0110) or (UNPIN0597CG0070) or (UNPIN0448CG0120 and UNPIN0448CG0140) or (UNPIN0501CG0100) or (UNPIN0045CG0280) or (UNPIN0501CG0070) or (UNPIN1974CG0010 and UNPIN1456CG0010) or (UNPIN0501CG0090) or (UNPIN0501CG0090 and UNPIN0501CG0100) or (UNPIN0501CG0090 and UNPIN0501CG0100 and UNPIN0501CG0070) or (UNPIN0448CG0120 and UNPIN0448CG0140 and UNPIN0448CG0110) | -

Genes: UNPIN0012CG0540, UNPIN0448CG0120, UNPIN0448CG0140, UNPIN0448CG0110, UNPIN0501CG0100, UNPIN0597CG0070, UNPIN0501CG0090, UNPIN0501CG0070, UNPIN1974CG0010, UNPIN1456CG0010, UNPIN0045CG0280, UNPIN0105CG0060, UNPIN0046CG0300, UNPIN0138CG0180, UNPIN0071CG0270, UNPIN0138CG0190, UNPIN0461CG0170, UNPIN2246CG0010, UNPIN0612CG0050